MapMan bin: RNA biosynthesis > RNA polymerase II-dependent transcription > transcription co-activation > SAGA complex > SPT recruitment module > component SPT20/ADA5
Species: Brachypodium distachyon
Database: MapMan bin assignment (PLAZA 5.0)
Identifier: 15.3.4.3.3.3
Parent bin: RNA biosynthesis > RNA polymerase II-dependent transcription > transcription co-activation > SAGA complex > SPT recruitment module

Genes assigned to this bin (2):
- LOC100825324 (mediator of RNA polymerase II transcription subunit 15a)
- LOC100843036 (uncharacterized LOC100843036)
